Glycolysis / Gluconeogenesis - Microbacterium wangruii
KEGG pathway mwn00010
Organism: Microbacterium wangruii (Prokaryotes > Bacteria > Actinomycetota > Microbacterium)
Derived from the reference map by orthology, which does not show that the pathway is active here.
Only part of this genome's gene assignments is listed here.
Class: Metabolism > Carbohydrate metabolism

[Gluconeogenesis, oxaloacetate => fructose-6P (module M00003, complete in this genome)]
1. Oxaloacetate => Phosphoenolpyruvate. GTP + Oxaloacetate <=> GDP + Phosphoenolpyruvate + CO2 (R00431, EC 4.1.1.32). Catalysed by phosphoenolpyruvate carboxykinase (GTP): QNO26_11955. Alternatively: ITP + Oxaloacetate <=> IDP + Phosphoenolpyruvate + CO2 (R00726, EC 4.1.1.32). Catalysed by phosphoenolpyruvate carboxykinase (GTP): QNO26_11955.
2. Phosphoenolpyruvate <=> 2-Phospho-D-glycerate. 2-Phospho-D-glycerate <=> Phosphoenolpyruvate + H2O (R00658, EC 4.2.1.11). Catalysed by enolase 1/2/3: eno (QNO26_05770).
3. 2-Phospho-D-glycerate <=> 3-Phospho-D-glycerate. Reaction R01518.
4. 3-Phospho-D-glycerate <=> 3-Phospho-D-glyceroyl phosphate. Reaction R01512.
5. 3-Phospho-D-glyceroyl phosphate <=> D-Glyceraldehyde 3-phosphate. D-Glyceraldehyde 3-phosphate + Orthophosphate + NAD+ <=> 3-Phospho-D-glyceroyl phosphate + NADH + H+ (R01061, EC 1.2.1.12). Catalysed by glyceraldehyde 3-phosphate dehydrogenase (phosphorylating): gap (QNO26_09455).
6. D-Glyceraldehyde 3-phosphate <=> Glycerone phosphate. Reaction R01015.
7. Glycerone phosphate + D-Glyceraldehyde 3-phosphate <=> D-Fructose 1,6-bisphosphate. Reaction R01068.
8. D-Fructose 1,6-bisphosphate => D-Fructose 6-phosphate. D-Fructose 1,6-bisphosphate + H2O <=> D-Fructose 6-phosphate + Orthophosphate (R00762, EC 3.1.3.11). Catalysed by fructose-1,6-bisphosphatase II: glpX (QNO26_05935).

[Pyruvate oxidation, pyruvate => acetyl-CoA (module M00307, complete in this genome)]
1. Pyruvate + Thiamin diphosphate => 2-(alpha-Hydroxyethyl)thiamine diphosphate. Pyruvate + Thiamin diphosphate <=> 2-(alpha-Hydroxyethyl)thiamine diphosphate + CO2 (R00014, EC 1.2.4.1). Catalysed by pyruvate dehydrogenase E1 component: aceE (QNO26_07715).
2. 2-(alpha-Hydroxyethyl)thiamine diphosphate + Enzyme N6-(lipoyl)lysine <=> [Dihydrolipoyllysine-residue acetyltransferase] S-acetyldihydrolipoyllysine + Thiamin diphosphate (R03270, EC 1.2.4.1). Catalysed by pyruvate dehydrogenase E1 component: aceE.
3. [Dihydrolipoyllysine-residue acetyltransferase] S-acetyldihydrolipoyllysine <=> Acetyl-CoA + Enzyme N6-(dihydrolipoyl)lysine. Acetyl-CoA + Enzyme N6-(dihydrolipoyl)lysine <=> CoA + [Dihydrolipoyllysine-residue acetyltransferase] S-acetyldihydrolipoyllysine (R02569, EC 2.3.1.12). Catalysed by pyruvate dehydrogenase E2 component (dihydrolipoyllysine-residue acetyltransferase): sucB (QNO26_07565).
* Alternative to steps 1-3: Pyruvate => Acetyl-CoA. Pyruvate + CoA + NAD+ <=> Acetyl-CoA + CO2 + NADH + H+ (R00209, EC 1.2.1.104). Catalysed by pyruvate dehydrogenase E1 component: aceE; dihydrolipoyl dehydrogenase: lpdA (QNO26_07560), lpdA (QNO26_09890); pyruvate dehydrogenase E2 component (dihydrolipoyllysine-residue acetyltransferase): sucB.
4. Enzyme N6-(dihydrolipoyl)lysine <=> Enzyme N6-(lipoyl)lysine. Enzyme N6-(dihydrolipoyl)lysine + NAD+ <=> Enzyme N6-(lipoyl)lysine + NADH + H+ (R07618, EC 1.8.1.4). Catalysed by dihydrolipoyl dehydrogenase: lpdA.

[Further reactions]
* alpha-D-Glucose => alpha-D-Glucose 6-phosphate. ATP + alpha-D-Glucose <=> ADP + alpha-D-Glucose 6-phosphate (R01786, EC 2.7.1.2). Catalysed by glucokinase: QNO26_02040.
* alpha-D-Glucose 6-phosphate <=> D-Fructose 6-phosphate (R13199, EC 5.3.1.9). Catalysed by glucose-6-phosphate isomerase: pgi (QNO26_02575).
* Phosphoenolpyruvate => Pyruvate. ATP + Pyruvate <=> ADP + Phosphoenolpyruvate (R00200, EC 2.7.1.40). Catalysed by pyruvate kinase: pyk (QNO26_07070).
* beta-D-Glucose => beta-D-Glucose 6-phosphate. ATP + beta-D-Glucose <=> ADP + beta-D-Glucose 6-phosphate (R01600, EC 2.7.1.2). Catalysed by glucokinase: QNO26_02040.
* alpha-D-Glucose 6-phosphate <=> beta-D-Glucose 6-phosphate (R02739, EC 5.3.1.9). Catalysed by glucose-6-phosphate isomerase: pgi.
* alpha-D-Glucose 6-phosphate <=> beta-D-Fructose 6-phosphate (R02740, EC 5.3.1.9). Catalysed by glucose-6-phosphate isomerase: pgi.
* Acetate => Acetyl-CoA. ATP + Acetate + CoA <=> AMP + Diphosphate + Acetyl-CoA (R00235, EC 6.2.1.1). Catalysed by acetyl-CoA synthetase: acs (QNO26_04000).
* Acetaldehyde <=> Acetate. Acetaldehyde + NAD+ + H2O <=> Acetate + NADH + H+ (R00710, EC 1.2.1.3). Catalysed by aldehyde dehydrogenase (NAD+): QNO26_04210.
* Acetaldehyde <=> Acetate. Acetaldehyde + NADP+ + H2O <=> Acetate + NADPH + H+ (R00711, EC 1.2.1.-). Catalysed by aldehyde dehydrogenase: QNO26_14350.
* Ethanol <=> Acetaldehyde. Ethanol + NAD+ <=> Acetaldehyde + NADH + H+ (R00754, EC 1.1.1.1). Catalysed by acetaldehyde dehydrogenase / alcohol dehydrogenase: adhE (QNO26_09060).
* D-Glucose 1-phosphate <=> alpha-D-Glucose 6-phosphate (R00959, EC 5.4.2.2). Catalysed by phosphoglucomutase: pgm (QNO26_01865).

[Modules complete in this genome]
* Glycolysis, core module involving three-carbon compounds (M00002)
* Gluconeogenesis, oxaloacetate => fructose-6P (M00003)
* Glycolysis (Embden-Meyerhof pathway), glucose => pyruvate (M00001)
* Pyruvate oxidation, pyruvate => acetyl-CoA (M00307)
